Target: Mrgprx3
Organism: Rattus norvegicus (translated from human by orthology)
Identifier: A0A0H2UHL4

Regulation collected from pathway and interaction resources:
Penk (Proenkephalin-A) activates Mrgprx3 [CellTalkDB, Fantom5, Guide2Pharma, HINT, Ramilowski2015, connectomeDB2020, iTALK, scConnect; PMID 11850634, 15163697, 23396314, 37591889]
E2f4 regulates transcription of Mrgprx3 [HTRIdb; PMID 17531812]